# Glycolysis / Gluconeogenesis - Actinoalloteichus sp. GBA129-24
KEGG pathway acti00010
Organism: Actinoalloteichus sp. GBA129-24 (Prokaryotes > Bacteria > Actinomycetota > Actinoalloteichus)
Derived from the reference map by orthology, which does not show that the pathway is active here.
Class: Metabolism > Carbohydrate metabolism

[Glycolysis (Embden-Meyerhof pathway), glucose => pyruvate (module M00001, complete in this genome)]
Step 1: alpha-D-Glucose => alpha-D-Glucose 6-phosphate. ATP + alpha-D-Glucose <=> ADP + alpha-D-Glucose 6-phosphate (R01786, EC 2.7.1.2). Catalysed by glucokinase: UA75_08870, UA75_25420, UA75_30015. Alternatively: Polyphosphate + alpha-D-Glucose <=> Polyphosphate + alpha-D-Glucose 6-phosphate (R02189, EC 2.7.1.63). Catalysed by polyphosphate glucokinase: UA75_08415.
Step 2: alpha-D-Glucose 6-phosphate <=> D-Fructose 6-phosphate (R13199, EC 5.3.1.9). Catalysed by glucose-6-phosphate isomerase: UA75_12490.
Step 3: D-Fructose 6-phosphate => D-Fructose 1,6-bisphosphate. ATP + D-Fructose 6-phosphate <=> ADP + D-Fructose 1,6-bisphosphate (R00756, EC 2.7.1.11). Catalysed by ATP-dependent phosphofructokinase / diphosphate-dependent phosphofructokinase: UA75_25395.
Step 4: D-Fructose 1,6-bisphosphate <=> Glycerone phosphate + D-Glyceraldehyde 3-phosphate (R01068, EC 4.1.2.13). Catalysed by fructose-bisphosphate aldolase, class II: UA75_20320, UA75_29990.
Step 5: Glycerone phosphate <=> D-Glyceraldehyde 3-phosphate. D-Glyceraldehyde 3-phosphate <=> Glycerone phosphate (R01015, EC 5.3.1.1). Catalysed by triosephosphate isomerase (TIM): UA75_12440.
Step 6: D-Glyceraldehyde 3-phosphate <=> 3-Phospho-D-glyceroyl phosphate. D-Glyceraldehyde 3-phosphate + Orthophosphate + NAD+ <=> 3-Phospho-D-glyceroyl phosphate + NADH + H+ (R01061, EC 1.2.1.12). Catalysed by glyceraldehyde 3-phosphate dehydrogenase (phosphorylating): UA75_12430.
Step 7: 3-Phospho-D-glyceroyl phosphate <=> 3-Phospho-D-glycerate. ATP + 3-Phospho-D-glycerate <=> ADP + 3-Phospho-D-glyceroyl phosphate (R01512, EC 2.7.2.3). Catalysed by phosphoglycerate kinase: UA75_12435.
Step 8: 3-Phospho-D-glycerate <=> 2-Phospho-D-glycerate. 2-Phospho-D-glycerate <=> 3-Phospho-D-glycerate (R01518, EC 5.4.2.11). Catalysed by 2,3-bisphosphoglycerate-dependent phosphoglycerate mutase: UA75_02240, UA75_09695.
Step 9: 2-Phospho-D-glycerate <=> Phosphoenolpyruvate. 2-Phospho-D-glycerate <=> Phosphoenolpyruvate + H2O (R00658, EC 4.2.1.11). Catalysed by enolase 1/2/3: UA75_03830.
Step 10: Phosphoenolpyruvate => Pyruvate. ATP + Pyruvate <=> ADP + Phosphoenolpyruvate (R00200, EC 2.7.1.40). Catalysed by pyruvate kinase: UA75_21795.

[Gluconeogenesis, oxaloacetate => fructose-6P (module M00003, complete in this genome)]
Step 1: Oxaloacetate => Phosphoenolpyruvate. GTP + Oxaloacetate <=> GDP + Phosphoenolpyruvate + CO2 (R00431, EC 4.1.1.32). Catalysed by phosphoenolpyruvate carboxykinase (GTP): UA75_30380. Alternatively: ITP + Oxaloacetate <=> IDP + Phosphoenolpyruvate + CO2 (R00726, EC 4.1.1.32). Catalysed by phosphoenolpyruvate carboxykinase (GTP): UA75_30380.
Step 2: Phosphoenolpyruvate <=> 2-Phospho-D-glycerate. Reaction R00658 (UA75_03830), as in step 9 of module M00001.
Step 3: 2-Phospho-D-glycerate <=> 3-Phospho-D-glycerate. Reaction R01518 (UA75_02240, UA75_09695), as in step 8 of module M00001.
Step 4: 3-Phospho-D-glycerate <=> 3-Phospho-D-glyceroyl phosphate. Reaction R01512 (UA75_12435), as in step 7 of module M00001.
Step 5: 3-Phospho-D-glyceroyl phosphate <=> D-Glyceraldehyde 3-phosphate. Reaction R01061 (UA75_12430), as in step 6 of module M00001.
Step 6: D-Glyceraldehyde 3-phosphate <=> Glycerone phosphate. Reaction R01015 (UA75_12440), as in step 5 of module M00001.
Step 7: Glycerone phosphate + D-Glyceraldehyde 3-phosphate <=> D-Fructose 1,6-bisphosphate. Reaction R01068 (UA75_20320, UA75_29990), as in step 4 of module M00001.
Step 8: D-Fructose 1,6-bisphosphate => D-Fructose 6-phosphate. D-Fructose 1,6-bisphosphate + H2O <=> D-Fructose 6-phosphate + Orthophosphate (R00762, EC 3.1.3.11). Catalysed by fructose-1,6-bisphosphatase II: UA75_04235.

[Pyruvate oxidation, pyruvate => acetyl-CoA (module M00307, complete in this genome)]
Step 1: Pyruvate + Thiamin diphosphate => 2-(alpha-Hydroxyethyl)thiamine diphosphate. Pyruvate + Thiamin diphosphate <=> 2-(alpha-Hydroxyethyl)thiamine diphosphate + CO2 (R00014, EC 1.2.4.1). Catalysed by pyruvate dehydrogenase E1 component subunit alpha: UA75_12015; pyruvate dehydrogenase E1 component subunit beta: UA75_12010; pyruvate dehydrogenase E1 component: UA75_25930.
Step 2: 2-(alpha-Hydroxyethyl)thiamine diphosphate + Enzyme N6-(lipoyl)lysine <=> [Dihydrolipoyllysine-residue acetyltransferase] S-acetyldihydrolipoyllysine + Thiamin diphosphate (R03270, EC 1.2.4.1). Catalysed by pyruvate dehydrogenase E1 component subunit alpha: UA75_12015; pyruvate dehydrogenase E1 component subunit beta: UA75_12010; pyruvate dehydrogenase E1 component: UA75_25930.
Step 3: [Dihydrolipoyllysine-residue acetyltransferase] S-acetyldihydrolipoyllysine <=> Acetyl-CoA + Enzyme N6-(dihydrolipoyl)lysine. Acetyl-CoA + Enzyme N6-(dihydrolipoyl)lysine <=> CoA + [Dihydrolipoyllysine-residue acetyltransferase] S-acetyldihydrolipoyllysine (R02569, EC 2.3.1.12). Catalysed by pyruvate dehydrogenase E2 component (dihydrolipoyllysine-residue acetyltransferase): UA75_12005, UA75_25650.
Alternative to steps 1-3: Pyruvate => Acetyl-CoA. Pyruvate + CoA + NAD+ <=> Acetyl-CoA + CO2 + NADH + H+ (R00209, EC 1.2.1.104). Catalysed by pyruvate dehydrogenase E1 component subunit alpha: UA75_12015; pyruvate dehydrogenase E1 component subunit beta: UA75_12010; pyruvate dehydrogenase E1 component: UA75_25930; dihydrolipoyl dehydrogenase: UA75_06125, UA75_25645; pyruvate dehydrogenase E2 component (dihydrolipoyllysine-residue acetyltransferase): UA75_12005, UA75_25650. Alternatively: 2 Reduced ferredoxin + Acetyl-CoA + CO2 + 2 H+ <=> 2 Oxidized ferredoxin + Pyruvate + CoA (R01196, EC 1.2.7.11). Catalysed by 2-oxoglutarate/2-oxoacid ferredoxin oxidoreductase subunit alpha: UA75_02655; 2-oxoglutarate/2-oxoacid ferredoxin oxidoreductase subunit beta: UA75_02650.
Step 4: Enzyme N6-(dihydrolipoyl)lysine <=> Enzyme N6-(lipoyl)lysine. Enzyme N6-(dihydrolipoyl)lysine + NAD+ <=> Enzyme N6-(lipoyl)lysine + NADH + H+ (R07618, EC 1.8.1.4). Catalysed by dihydrolipoyl dehydrogenase: UA75_06125, UA75_25645.

[Further reactions]
alpha-D-Glucose <=> beta-D-Glucose (R01602, EC 5.1.3.3). Catalysed by aldose 1-epimerase: UA75_28775.
beta-D-Glucose => beta-D-Glucose 6-phosphate. ATP + beta-D-Glucose <=> ADP + beta-D-Glucose 6-phosphate (R01600, EC 2.7.1.2). Catalysed by glucokinase: UA75_08870, UA75_25420, UA75_30015.
beta-D-Glucose => beta-D-Glucose 6-phosphate. Polyphosphate + beta-D-Glucose <=> Polyphosphate + beta-D-Glucose 6-phosphate (R02187, EC 2.7.1.63). Catalysed by polyphosphate glucokinase: UA75_08415.
alpha-D-Glucose 6-phosphate <=> beta-D-Glucose 6-phosphate (R02739, EC 5.3.1.9). Catalysed by glucose-6-phosphate isomerase: UA75_12490.
alpha-D-Glucose 6-phosphate <=> beta-D-Fructose 6-phosphate (R02740, EC 5.3.1.9). Catalysed by glucose-6-phosphate isomerase: UA75_12490.
D-Fructose 6-phosphate <=> D-Fructose 1,6-bisphosphate. Diphosphate + D-Fructose 6-phosphate <=> Orthophosphate + D-Fructose 1,6-bisphosphate (R00764, EC 2.7.1.90). Catalysed by ATP-dependent phosphofructokinase / diphosphate-dependent phosphofructokinase: UA75_25395.
Acetate => Acetyl-CoA. ATP + Acetate + CoA <=> AMP + Diphosphate + Acetyl-CoA (R00235, EC 6.2.1.1). Catalysed by acetyl-CoA synthetase: UA75_01320.
Acetaldehyde <=> Acetate. Acetaldehyde + NAD+ + H2O <=> Acetate + NADH + H+ (R00710, EC 1.2.1.3). Catalysed by aldehyde dehydrogenase (NAD+): UA75_07935, UA75_13660, UA75_14970, UA75_27945.
Ethanol <=> Acetaldehyde. Ethanol + NADP+ <=> Acetaldehyde + NADPH + H+ (R00746, EC 1.1.1.2). Catalysed by alcohol dehydrogenase (NADP+): UA75_25905.
D-Glucose => alpha-D-Glucose 6-phosphate. Protein N(pi)-phospho-L-histidine + D-Glucose <=> Protein histidine + alpha-D-Glucose 6-phosphate (R02738, EC 2.7.1.199). Catalysed by sugar PTS system EIIA component: UA75_12195.
Salicin => Salicin 6-phosphate. Protein N(pi)-phospho-L-histidine + Salicin <=> Protein histidine + Salicin 6-phosphate (R04394, EC 2.7.1.-). Catalysed by sugar PTS system EIIA component: UA75_12195.
Arbutin => Arbutin 6-phosphate. Protein N(pi)-phospho-L-histidine + Arbutin <=> Protein histidine + Arbutin 6-phosphate (R05132, EC 2.7.1.-). Catalysed by sugar PTS system EIIA component: UA75_12195.

[Modules complete in this genome]
Glycolysis, core module involving three-carbon compounds (M00002)
Gluconeogenesis, oxaloacetate => fructose-6P (M00003)
Glycolysis (Embden-Meyerhof pathway), glucose => pyruvate (M00001)
Pyruvate oxidation, pyruvate => acetyl-CoA (M00307)
